Organism: Chenopodium quinoa
Source: MapMan bin assignment (PLAZA 5.0)

Genes assigned to this bin (2):
- AUR62023620
- AUR62004704

MapMan bin: Solute transport > channels > magnesium cation transporter (MMgT)
Identifier: 24.3.13
Parent bin: Solute transport > channels
